# External stimuli response > symbiont > symbiosis signalling pathway

Organism: Coffea canephora
Source: MapMan bin assignment (PLAZA 5.0)

External stimuli response > symbiont > symbiosis signalling pathway > LysM receptor kinase (NFR1/LYK3) (2):
- Cc07_g05210
- Cc10_g13940

External stimuli response > symbiont > symbiosis signalling pathway > symbiosis factor (VAPYRIN) (1):
Cc06_g17210

External stimuli response > symbiont > symbiosis signalling pathway > infection-specific kinase (RINRK) (1):
- Cc07_g02440

External stimuli response > symbiont > symbiosis signalling pathway > LysM receptor kinase (NFR5/NFP) (2):
Cc00_g20680 Cc07_g05230

External stimuli response > symbiont > symbiosis signalling pathway > receptor kinase (SymRK/DMI2) (1):
- Cc07_g07900

External stimuli response > symbiont > symbiosis signalling pathway > calcium cation channel (DMI1/Pollux/Castor) (3):
Cc00_g20710, Cc02_g23070, Cc03_g14450

External stimuli response > symbiont > symbiosis signalling pathway > CCaMK-IPD3 kinase complex (2):
- Cc08_g05060
- Cc08_g09570

External stimuli response > symbiont > symbiosis signalling pathway > NSP1-NSP2 nodulation initiation complex (1):
- Cc04_g01330

External stimuli response > symbiont > symbiosis signalling pathway > transcription factor (ERN1) (4):
Cc01_g00840, Cc04_g07770, Cc06_g23190, Cc07_g03670

External stimuli response > symbiont > symbiosis signalling pathway > transcription factor (NIN) (4):
- Cc08_g16400
- Cc09_g10750
- Cc10_g00560
- Cc03_g12520

External stimuli response > symbiont > symbiosis signalling pathway > ubiquitin E3 ligase (CERBERUS/LIN) (2):
Cc10_g01610, Cc06_g10010

Identifier: 26.10.1
Parent bin: External stimuli response > symbiont
Child terms with annotated genes: External stimuli response > symbiont > symbiosis signalling pathway > LysM receptor kinase (NFR1/LYK3) (2); External stimuli response > symbiont > symbiosis signalling pathway > symbiosis factor (VAPYRIN) (1); External stimuli response > symbiont > symbiosis signalling pathway > infection-specific kinase (RINRK) (1); External stimuli response > symbiont > symbiosis signalling pathway > LysM receptor kinase (NFR5/NFP) (2); External stimuli response > symbiont > symbiosis signalling pathway > receptor kinase (SymRK/DMI2) (1); External stimuli response > symbiont > symbiosis signalling pathway > calcium cation channel (DMI1/Pollux/Castor) (3); External stimuli response > symbiont > symbiosis signalling pathway > CCaMK-IPD3 kinase complex (2); External stimuli response > symbiont > symbiosis signalling pathway > NSP1-NSP2 nodulation initiation complex (1); External stimuli response > symbiont > symbiosis signalling pathway > transcription factor (ERN1) (4); External stimuli response > symbiont > symbiosis signalling pathway > transcription factor (NIN) (4); External stimuli response > symbiont > symbiosis signalling pathway > ubiquitin E3 ligase (CERBERUS/LIN) (2)
